# Solute transport > carrier-mediated transport > plastidial nitrite transporter (NITR2)

Organism: Micromonas commoda
Source: MapMan bin assignment (PLAZA 5.0)

Genes assigned to this bin (2):
- MCO14G168
- MCO05G661

Identifier: 24.2.23
Parent bin: Solute transport > carrier-mediated transport
